# RNA processing > organelle machinery > RNA modification > C-to-U RNA editing > PPR-type RNA editing factor activities

Organism: Digitaria exilis
Source: MapMan bin assignment (PLAZA 5.0)

RNA processing > organelle machinery > RNA modification > C-to-U RNA editing > PPR-type RNA editing factor activities > RNA editing factor (MEF13) (2):
- Dexi8A01G0017700
- Dexi9A01G0012350

RNA processing > organelle machinery > RNA modification > C-to-U RNA editing > PPR-type RNA editing factor activities > RNA editing factor (MEF14) (2):
- Dexi8A01G0010950
- Dexi8B01G0009740

RNA processing > organelle machinery > RNA modification > C-to-U RNA editing > PPR-type RNA editing factor activities > RNA editing factor (MEF21) (2):
Dexi5A01G0004560, Dexi5B01G0004710

RNA processing > organelle machinery > RNA modification > C-to-U RNA editing > PPR-type RNA editing factor activities > RNA editing factor (DYW2) (2):
- Dexi3B01G0015020
- Dexi5A01G0026280

RNA processing > organelle machinery > RNA modification > C-to-U RNA editing > PPR-type RNA editing factor activities > RNA editing factor (SLO2) (1):
- Dexi7B01G0007900

RNA processing > organelle machinery > RNA modification > C-to-U RNA editing > PPR-type RNA editing factor activities > RNA editing factor (POCO) (4):
- Dexi2A01G0007580
- Dexi5A01G0013280
- Dexi5B01G0013550
- Dexi2B01G0006940

RNA processing > organelle machinery > RNA modification > C-to-U RNA editing > PPR-type RNA editing factor activities > RNA editing factor (MEF29) (2):
Dexi4B01G0004510, Dexi4A01G0006320

RNA processing > organelle machinery > RNA modification > C-to-U RNA editing > PPR-type RNA editing factor activities > RNA editing factor (MEF35) (2):
Dexi4A01G0007760 Dexi4B01G0008080

RNA processing > organelle machinery > RNA modification > C-to-U RNA editing > PPR-type RNA editing factor activities > RNA editing factor (OTP72) (4):
- Dexi5A01G0039440
- Dexi5B01G0039120
- Dexi9A01G0001640
- Dexi9B01G0001560

RNA processing > organelle machinery > RNA modification > C-to-U RNA editing > PPR-type RNA editing factor activities > RNA editing factor (MEF1) (1):
Dexi5A01G0021910

RNA processing > organelle machinery > RNA modification > C-to-U RNA editing > PPR-type RNA editing factor activities > RNA editing factor (DEK36) (1):
- Dexi9B01G0006180

RNA processing > organelle machinery > RNA modification > C-to-U RNA editing > PPR-type RNA editing factor activities > RNA editing factor (AEF1) (2):
Dexi7B01G0018590, Dexi7A01G0017940

RNA processing > organelle machinery > RNA modification > C-to-U RNA editing > PPR-type RNA editing factor activities > RNA editing factor (CRR22) (1):
Dexi4B01G0000790

RNA processing > organelle machinery > RNA modification > C-to-U RNA editing > PPR-type RNA editing factor activities > RNA editing factor (CRR28) (1):
- Dexi2B01G0005330

RNA processing > organelle machinery > RNA modification > C-to-U RNA editing > PPR-type RNA editing factor activities > RNA editing factor (OTP85) (2):
Dexi9A01G0005380 Dexi9B01G0005170

RNA processing > organelle machinery > RNA modification > C-to-U RNA editing > PPR-type RNA editing factor activities > RNA editing factor (OTP90) (1):
Dexi2A01G0031760

RNA processing > organelle machinery > RNA modification > C-to-U RNA editing > PPR-type RNA editing factor activities > RNA editing factor (PPME) (1):
Dexi2B01G0035380

RNA processing > organelle machinery > RNA modification > C-to-U RNA editing > PPR-type RNA editing factor activities > RNA editing factor (MEF8-group) (1):
- Dexi5A01G0026280

RNA processing > organelle machinery > RNA modification > C-to-U RNA editing > PPR-type RNA editing factor activities > RNA editing factor (PDM2) (2):
- Dexi5A01G0017630
- Dexi5B01G0017940

RNA processing > organelle machinery > RNA modification > C-to-U RNA editing > PPR-type RNA editing factor activities > RNA editing factor (CWM1) (1):
- Dexi5B01G0003060

RNA processing > organelle machinery > RNA modification > C-to-U RNA editing > PPR-type RNA editing factor activities > RNA editing factor (PGN) (1):
- Dexi5A01G0013980

RNA processing > organelle machinery > RNA modification > C-to-U RNA editing > PPR-type RNA editing factor activities > RNA editing factor (MEF9) (1):
Dexi4A01G0009140

RNA processing > organelle machinery > RNA modification > C-to-U RNA editing > PPR-type RNA editing factor activities > RNA editing factor (MEF11) (3):
Dexi4B01G0006790 Dexi8A01G0013320 Dexi8B01G0012080

Identifier: 16.11.3.3.4
Parent bin: RNA processing > organelle machinery > RNA modification > C-to-U RNA editing
Child terms with annotated genes: RNA processing > organelle machinery > RNA modification > C-to-U RNA editing > PPR-type RNA editing factor activities > RNA editing factor (MEF13) (2); RNA processing > organelle machinery > RNA modification > C-to-U RNA editing > PPR-type RNA editing factor activities > RNA editing factor (MEF14) (2); RNA processing > organelle machinery > RNA modification > C-to-U RNA editing > PPR-type RNA editing factor activities > RNA editing factor (MEF21) (2); RNA processing > organelle machinery > RNA modification > C-to-U RNA editing > PPR-type RNA editing factor activities > RNA editing factor (DYW2) (2); RNA processing > organelle machinery > RNA modification > C-to-U RNA editing > PPR-type RNA editing factor activities > RNA editing factor (SLO2) (1); RNA processing > organelle machinery > RNA modification > C-to-U RNA editing > PPR-type RNA editing factor activities > RNA editing factor (POCO) (4); RNA processing > organelle machinery > RNA modification > C-to-U RNA editing > PPR-type RNA editing factor activities > RNA editing factor (MEF29) (2); RNA processing > organelle machinery > RNA modification > C-to-U RNA editing > PPR-type RNA editing factor activities > RNA editing factor (MEF35) (2); RNA processing > organelle machinery > RNA modification > C-to-U RNA editing > PPR-type RNA editing factor activities > RNA editing factor (OTP72) (4); RNA processing > organelle machinery > RNA modification > C-to-U RNA editing > PPR-type RNA editing factor activities > RNA editing factor (MEF1) (1); RNA processing > organelle machinery > RNA modification > C-to-U RNA editing > PPR-type RNA editing factor activities > RNA editing factor (DEK36) (1); RNA processing > organelle machinery > RNA modification > C-to-U RNA editing > PPR-type RNA editing factor activities > RNA editing factor (AEF1) (2); RNA processing > organelle machinery > RNA modification > C-to-U RNA editing > PPR-type RNA editing factor activities > RNA editing factor (CRR22) (1); RNA processing > organelle machinery > RNA modification > C-to-U RNA editing > PPR-type RNA editing factor activities > RNA editing factor (CRR28) (1); RNA processing > organelle machinery > RNA modification > C-to-U RNA editing > PPR-type RNA editing factor activities > RNA editing factor (OTP85) (2); RNA processing > organelle machinery > RNA modification > C-to-U RNA editing > PPR-type RNA editing factor activities > RNA editing factor (OTP90) (1); RNA processing > organelle machinery > RNA modification > C-to-U RNA editing > PPR-type RNA editing factor activities > RNA editing factor (PPME) (1); RNA processing > organelle machinery > RNA modification > C-to-U RNA editing > PPR-type RNA editing factor activities > RNA editing factor (MEF8-group) (1); RNA processing > organelle machinery > RNA modification > C-to-U RNA editing > PPR-type RNA editing factor activities > RNA editing factor (PDM2) (2); RNA processing > organelle machinery > RNA modification > C-to-U RNA editing > PPR-type RNA editing factor activities > RNA editing factor (CWM1) (1); RNA processing > organelle machinery > RNA modification > C-to-U RNA editing > PPR-type RNA editing factor activities > RNA editing factor (PGN) (1); RNA processing > organelle machinery > RNA modification > C-to-U RNA editing > PPR-type RNA editing factor activities > RNA editing factor (MEF9) (1); RNA processing > organelle machinery > RNA modification > C-to-U RNA editing > PPR-type RNA editing factor activities > RNA editing factor (MEF11) (3)
